# Epithelial cell signaling in Helicobacter pylori infection - Balaenoptera acutorostrata scammoni (minke whale)
KEGG pathway bacu05120
Organism: Balaenoptera acutorostrata scammoni (minke whale) (Eukaryotes > Animals > Mammals > Artiodactyla)
Projected from a reference pathway through KEGG orthologs, so not all of it need apply to this organism.
Class: Human Diseases > Infectious disease: bacterial

Two major virulence factors of H. pylori are the vacuolating cytotoxin (VacA) and the cag type-IV secretion system (T4SS) and its translocated effector protein, cytotoxin-associated antigen A (CagA). VacA binds to lipid rafts and glycosylphosphatidylinositol-anchored proteins (GPI-APs) of the target cell membrane. After insertion into the plasma membrane, VacA channels are endocytosed and eventually reach late endosomal compartments, increasing their permeability to anions with enhancement of the electrogenic vacuolar ATPase (v-ATPase) proton pump. In the presence of weak bases, osmotically active acidotropic ions will accumulate in the endosomes. This leads to water influx and vesicle swelling, an essential step in vacuole formation. In addition, it is reported that the VacA cleavage product binds to the tyrosine phosphatase receptor zeta (Ptprz) on epithelial cells and the induced signaling leads to the phosphorylation of the G protein-coupled receptor kinase-interactor 1 (Git1) and induces ulcerogenesis in mice. The other virulence factor cag T4SS mediates the translocation of the effector protein CagA, which is subsequently phosphorylated by a Src kinase. Phosphorylated CagA interacts with the protein tyrosine phosphatase SHP-2, thus stimulating its phosphatase activity. Activated SHP-2 is able to induce MAPK signalling through Ras/Raf-dependent and -independent mechanisms. Deregulation of this pathway by CagA may lead to abnormal proliferation and movement of gastric epithelial cells.

## Interactions and regulation (reference wiring, genes placed by orthology)
- F11R group (F11R, JAM2, JAM3, IGSF5) binds TJP1.
- ADAM17 activates HBEGF.
- HBEGF activates EGFR.
- CXCL8 activates CXCR2/LOC103014593.
- CXCR2/LOC103014593 acts indirectly on ADAM10.
- ADAM10 activates HBEGF.
- CSK inhibits SRC/LYN.
- PAK1 activates MAP3K14.
- PAK1 acts indirectly on MAP2K4 (phosphorylation).
- MAP3K14 activates the complex of CHUK + IKBKG + IKBKB by phosphorylation.
- MAP2K4 activates MAPK8/MAPK9/MAPK10 by phosphorylation.
- MAPK8/MAPK9/MAPK10 activates JUN/103014668 [JUN].
- JUN/103014668 [JUN] induces expression of CXCL8 and 103005635 [CXCL1_2_3]/103005920 [CXCL1_2_3]/103006206 [CXCL1_2_3].
- CHUK phosphorylates NFKBIA.
- NFKBIA dissociates from NFKB1/RELA.
- NFKB1/RELA induces expression of CCL5, 103005635 [CXCL1_2_3]/103005920 [CXCL1_2_3]/103006206 [CXCL1_2_3] and CXCL8.
- IKBKB phosphorylates NFKBIA.
- MAPK13 group (MAPK13, MAPK14, MAPK11, MAPK12, 102999798 [P38]) induces expression of CXCL8 and 103005635 [CXCL1_2_3]/103005920 [CXCL1_2_3]/103006206 [CXCL1_2_3].
- PTPRZ1 acts indirectly on GIT1 (phosphorylation).
- NOD1 acts indirectly on NFKB1/RELA.
- ATP6V1H group (ATP6V1H, ATP6V1A, ATP6V0D1, ATP6V0D2, ATP6V1B1, ATP6V1C1, ATP6V1C2, ATP6V1D, ATP6V1E2, ATP6V1E1, ATP6V1F, ATP6V1G2, ATP6V1G3, ATP6V1G1, ATP6V0E1, ATP6V0E2, ATP6V0A2, TCIRG1, ATP6V0A1, ATP6V0A4, ATP6V0C, ATP6V0B, ATP6AP1, 102997552 [ATPeV1B], 103003700 [ATPeV1B], 103016593 [ATPeV0A]) is linked to H+ (relation type not given).

## Genes
- PLCG1 (103016663): phospholipase C gamma 1 [K01116; EC 3.1.4.11]
- ATP6V1H (103005586): V-type H+-transporting ATPase subunit H [K02144]
- ATP6V1A (103010870): ATPase H+ transporting V1 subunit A [K02145; EC 7.1.2.2]
- ATP6V0D1 (103007163): V-type H+-transporting ATPase subunit d [K02146]
- ATP6V0D2 (103008049): V-type H+-transporting ATPase subunit d [K02146]
- 102997552: V-type proton ATPase subunit B, brain isoform-like [K02147]
- 103003700: V-type proton ATPase subunit B, brain isoform-like [K02147]
- ATP6V1B1 (103008520): ATPase H+ transporting V1 subunit B1 [K02147]
- ATP6V1C1 (103000063): V-type H+-transporting ATPase subunit C [K02148]
- ATP6V1C2 (103001099): V-type H+-transporting ATPase subunit C [K02148]
- ATP6V1D (103004814): V-type H+-transporting ATPase subunit D [K02149]
- ATP6V1E2 (103003818): V-type H+-transporting ATPase subunit E [K02150]
- ATP6V1E1 (103014368): V-type H+-transporting ATPase subunit E [K02150]
- ATP6V1F (103000999): V-type H+-transporting ATPase subunit F [K02151]
- ATP6V1G2 (103006464): V-type H+-transporting ATPase subunit G [K02152]
- ATP6V1G3 (103017386): V-type H+-transporting ATPase subunit G [K02152]
- ATP6V1G1 (103019121): V-type H+-transporting ATPase subunit G [K02152]
- ATP6V0E1 (103005404): V-type H+-transporting ATPase subunit e [K02153]
- ATP6V0E2 (103006899): V-type H+-transporting ATPase subunit e [K02153]
- ATP6V0A2 (103002161): ATPase H+ transporting V0 subunit a2 [K02154]
- TCIRG1 (103010634): T-cell immune regulator 1, ATPase H+ transporting V0 subunit a3 [K02154]
- 103016593: V-type proton ATPase 116 kDa subunit a isoform 1-like [K02154]
- ATP6V0A1 (103019480): V-type proton ATPase 116 kDa subunit a isoform 1-like [K02154]
- ATP6V0A4 (103019646): ATPase H+ transporting V0 subunit a4 [K02154]
- ATP6V0C (103011540): V-type H+-transporting ATPase 16kDa proteolipid subunit [K02155]
- LOC102999375 (102999375): caspase 3 [K02187; EC 3.4.22.56]
- CASP3 (103019939): caspase 3 [K02187; EC 3.4.22.56]
- NFKB1 (102999230): nuclear factor kappa B subunit 1 [K02580]
- ATP6V0B (103001758): V-type H+-transporting ATPase 21kDa proteolipid subunit [K03661]
- ATP6AP1 (103019591): V-type H+-transporting ATPase S1 subunit [K03662]
- LOC103014593 (103014593): c-X-C chemokine receptor type 2-like [K04175]
- EGFR (103017029): epidermal growth factor receptor [K04361; EC 2.7.10.1]
- RAC1 (103007995): ras-related C3 botulinum toxin substrate 1 (rho family, small GTP binding protein Rac1) [K04392]
- CDC42 (103008817): cell division cycle 42 [K04393]
- PAK1 (103010714): p21 (RAC1) activated kinase 1 [K04409; EC 2.7.11.1]
- MAP2K4 (103012105): mitogen-activated protein kinase kinase 4 [K04430; EC 2.7.12.2]
- MAPK8 (102997603): mitogen-activated protein kinase 8 [K04440; EC 2.7.11.24]
- MAPK9 (103007019): mitogen-activated protein kinase 9 [K04440; EC 2.7.11.24]
- MAPK10 (103008728): mitogen-activated protein kinase 10 [K04440; EC 2.7.11.24]
- 102999798: mitogen-activated protein kinase 12-like [K04441; EC 2.7.11.24]
- MAPK13 (103002378): mitogen-activated protein kinase 13 [K04441; EC 2.7.11.24]
- MAPK14 (103008537): mitogen-activated protein kinase 14 [K04441; EC 2.7.11.24]
- MAPK11 (103009561): p38 MAP kinase [K04441; EC 2.7.11.24]
- MAPK12 (103009947): mitogen-activated protein kinase 12 [K04441; EC 2.7.11.24]
- JUN (103001311): transcription factor AP-1-like [K04448]
- 103014668: transcription factor AP-1-like [K04448]
- MAP3K14 (103015859): mitogen-activated protein kinase kinase kinase 14 [K04466; EC 2.7.11.25]
- CHUK (103015414): conserved helix-loop-helix ubiquitous kinase [K04467; EC 2.7.11.10]
- NFKBIA (103002206): NFKB inhibitor alpha [K04734]
- RELA (103019614): RELA proto-oncogene, NF-kB subunit [K04735]
- CXCR2 (103020356): C-X-C motif chemokine receptor 2 [K05050]
- MET (103002086): MET proto-oncogene, receptor tyrosine kinase [K05099; EC 2.7.10.1]
- 103005635: growth-regulated protein homolog alpha-like [K05505]
- 103005920: growth-regulated protein homolog alpha-like [K05505]
- 103006206: growth-regulated protein homolog alpha-like [K05505]
- TJP1 (103014304): tight junction protein ZO-1-like [K05701]
- SRC (103001801): SRC proto-oncogene, non-receptor tyrosine kinase [K05704; EC 2.7.10.2]
- CSK (103006971): c-src tyrosine kinase [K05728; EC 2.7.10.4]
- GIT1 (103010299): GIT ArfGAP 1 [K05737]
- LYN (103001606): LYN proto-oncogene, Src family tyrosine kinase [K05854; EC 2.7.10.2]
- PLCG2 (103014764): phospholipase C gamma 2 [K05859; EC 3.1.4.11]
- ADAM17 (103004501): ADAM metallopeptidase domain 17 [K06059; EC 3.4.24.86]
- F11R (103020849): F11 receptor [K06089]
- ADAM10 (103011557): ADAM metallopeptidase domain 10 [K06704; EC 3.4.24.81]
- JAM2 (103003967): junctional adhesion molecule 2 [K06735]
- JAM3 (103020702): junctional adhesion molecule 3 [K06785]
- IGSF5 (103019582): immunoglobulin superfamily member 5 [K06786]
- IKBKB (103015119): inhibitor of nuclear factor kappa B kinase subunit beta [K07209; EC 2.7.11.10]
- IKBKG (103017855): NF-kappa-B essential modulator-like [K07210]
- PTPN11 (103004467): protein tyrosine phosphatase, non-receptor type 11 [K07293; EC 3.1.3.48]
- 103008474: tyrosine-protein phosphatase non-receptor type 11-like [K07293; EC 3.1.3.48]
- PTPRZ1 (103016791): protein tyrosine phosphatase, receptor type Z1 [K08114; EC 3.1.3.48]
- HBEGF (102998316): heparin binding EGF like growth factor [K08523]
- NOD1 (103001551): nucleotide-binding oligomerization domain containing 1 [K08727]
- CXCL8 (103006782): C-X-C motif chemokine ligand 8 [K10030]
- CCL5 (102999955): C-C motif chemokine ligand 5 [K12499]
